Organism: Oryza punctata. Proteins placed by automatic annotation (unreviewed entries).

Other members. Genes: OPUNC01G37470 (A0A0E0JRJ8), OPUNC01G39900 (A0A0E0JSH1), OPUNC02G07960 (A0A0E0JXD9), OPUNC02G19720 (A0A0E0K1K9), OPUNC02G26120 (A0A0E0K3S7), OPUNC02G32180 (A0A0E0K5Z3), OPUNC03G02090 (A0A0E0K8A1), OPUNC03G26540 (A0A0E0KHA5), OPUNC05G04170 (A0A0E0KYX7), OPUNC07G08990 (A0A0E0LJ70), OPUNC10G03170 (A0A0E0M5W2), OPUNC12G11540 (A0A0E0MMN5), OPUNC12G16150 (A0A0E0MPA2)

Pathway: glycosylphosphatidylinositol-anchor biosynthesis (glycolipid biosynthesis) in Oryza punctata.
